S-adenosylmethioninamine biosynthesis in Montanilutibacter psychrotolerans

Class: Amine and polyamine biosynthesis. Proteins placed by automatic annotation (unreviewed entries).

Sub-pathway: S-adenosylmethioninamine from S-adenosyl-L-methionine
Step 1 of 1: adenosylmethionine decarboxylase (EC 4.1.1.50). Genes: speD (EER27_08345, A0A3M8SZR5)
  S-adenosyl-L-methionine + H(+) = S-adenosyl 3-(methylsulfanyl)propylamine + CO2 [RHEA:15981]
